1-deoxy-D-xylulose 5-phosphate biosynthesis in Caballeronia sordidicola

Class: Metabolic intermediate biosynthesis. Proteins placed by automatic annotation (unreviewed entries).

Sub-pathway: 1-deoxy-D-xylulose 5-phosphate from D-glyceraldehyde 3-phosphate and pyruvate
Step 1 of 1: 1-deoxy-D-xylulose-5-phosphate synthase (EC 2.2.1.7). Genes: dxs (AWB64_01970, A0A158FYD3), dxs (BSU04_09905, A0A226X705), dxs (PAMC26510_14545, A0A242MW96)
  D-glyceraldehyde 3-phosphate + pyruvate + H(+) = 1-deoxy-D-xylulose 5-phosphate + CO2 [RHEA:12605]
